Organism: Epicoccum nigrum. Proteins placed by automatic annotation (unreviewed entries).

Member. Genes: B5807_02616 (A0A1Y2MAV7)
  ATP + H2O = ADP + phosphate + H(+) [RHEA:13065]
Other members. Genes: MEF1 (B5807_10884, A0A1Y2LKX5)

Pathway: polypeptide chain elongation (protein biosynthesis) in Epicoccum nigrum.
